MapMan bin: Cytoskeleton organisation > plastid movement
Species: Lonicera japonica
Database: MapMan bin assignment (PLAZA 5.0)
Identifier: 20.5
Parent bin: Cytoskeleton organisation
Child terms with annotated genes: Cytoskeleton organisation > plastid movement > motility factor (CHUP) (2); Cytoskeleton organisation > plastid movement > accessory motility factor (KAC) (1); Cytoskeleton organisation > plastid movement > actin filament-bundling factor (THRUMIN) (1); Cytoskeleton organisation > plastid movement > actin stability factor (PMI1) (1); Cytoskeleton organisation > plastid movement > actin stability co-factor (PMIR) (5); Cytoskeleton organisation > plastid movement > actin filament reorganisation factor (JAC1) (2); Cytoskeleton organisation > plastid movement > WEB1-PMI2 actin filament reorganisation complex (4)

Cytoskeleton organisation > plastid movement > motility factor (CHUP) (2):
Lj3A1020T61 Lj6A767T64

Cytoskeleton organisation > plastid movement > accessory motility factor (KAC) (1):
- Lj2C535G3

Cytoskeleton organisation > plastid movement > actin filament-bundling factor (THRUMIN) (1):
Lj8C206T9

Cytoskeleton organisation > plastid movement > actin stability factor (PMI1) (1):
Lj4P811T82

Cytoskeleton organisation > plastid movement > actin stability co-factor (PMIR) (5):
- Lj4C287T8
- Lj3C604T5
- Lj7A246T30
- Lj7C681T5
- Lj3A617T49

Cytoskeleton organisation > plastid movement > actin filament reorganisation factor (JAC1) (2):
Lj4A43T54, Lj4A783G82

Cytoskeleton organisation > plastid movement > WEB1-PMI2 actin filament reorganisation complex (4):
Lj2C439T5 Lj4A55G38 Lj4A773T45 Lj4P184T26
